Organism: Mixia osmundae IAM 14324. Proteins placed by automatic annotation (unreviewed entries).

Sub-pathway: L-leucine from 3-methyl-2-oxobutanoate
Step 2 of 4: 3-isopropylmalate dehydratase (EC 4.2.1.33). Genes: Mo02852 (E5Q_02852, G7E028)
  (2R,3S)-3-isopropylmalate = (2S)-2-isopropylmalate [RHEA:32287]
Step 3 of 4: 3-isopropylmalate dehydrogenase (EC 1.1.1.85). Genes: Mo02824 (E5Q_02824, G7E003)
  (2R,3S)-3-isopropylmalate + NAD(+) = 4-methyl-2-oxopentanoate + CO2 + NADH [RHEA:32271]

Pathway: L-leucine biosynthesis (amino-acid biosynthesis) in Mixia osmundae IAM 14324.
